Organism: Cupriavidus alkaliphilus. Proteins placed by automatic annotation (unreviewed entries).

Sub-pathway: sn-glycerol 3-phosphate from glycerol
Step 1 of 1: glycerol kinase (EC 2.7.1.30). Genes: glpK (FHX61_000846, A0A7W4V715)
  glycerol + ATP = sn-glycerol 3-phosphate + ADP + H(+) [RHEA:21644]

Pathway: glycerol degradation via glycerol kinase pathway (polyol metabolism) in Cupriavidus alkaliphilus.
